# Chromatin organisation > chromatin structure > DNA wrapping

Organism: Ananas comosus
Source: MapMan bin assignment (PLAZA 5.0)

Chromatin organisation > chromatin structure > DNA wrapping > histone (H2A) (11):
- LOC109718794 (probable histone H2A variant 3)
- LOC109721793 (probable histone H2A variant 3)
- LOC109708898 (histone H2A-like)
- LOC109720170 (probable histone H2A.3)
- LOC109719026 (probable histone H2A.2)
- LOC109715568 (probable histone H2A.2)
- Aco009677
- LOC109721792 (histone H2A variant 1)
- LOC109719907 (protein H2A.5-like)
- Aco007314
- LOC109724197 (histone H2A-like)

Chromatin organisation > chromatin structure > DNA wrapping > histone (H2B) (5):
- Aco001475
- Aco010959
- Aco014210
- LOC109724196 (histone H2B.11-like)
- LOC109727622 (histone H2B.3-like)

Chromatin organisation > chromatin structure > DNA wrapping > histone (H3) (10):
- Aco000164
- Aco016591
- Aco003152
- Aco003157
- Aco018240
- Aco007850
- Aco015756
- Aco001241
- Aco018209
- Aco017390

Chromatin organisation > chromatin structure > DNA wrapping > histone (H4) (11):
- Aco002288
- Aco006427
- Aco007017
- Aco009203
- Aco011899
- Aco012142
- Aco013020
- Aco016661
- Aco018376
- Aco023973
- Aco030564

Identifier: 12.1.1
Parent bin: Chromatin organisation > chromatin structure
Child terms with annotated genes: Chromatin organisation > chromatin structure > DNA wrapping > histone (H2A) (11); Chromatin organisation > chromatin structure > DNA wrapping > histone (H2B) (5); Chromatin organisation > chromatin structure > DNA wrapping > histone (H3) (10); Chromatin organisation > chromatin structure > DNA wrapping > histone (H4) (11)
